Peptidoglycan biosynthesis in Vibrio qinghaiensis

Class: Cell wall biogenesis. Proteins placed by automatic annotation (unreviewed entries).

Member: D-alanine--D-alanine ligase (EC 6.3.2.4). Genes: ddl (CCZ37_15640, A0A223N2F4)
  2 D-alanine + ATP = D-alanyl-D-alanine + ADP + phosphate + H(+) [RHEA:11224]
Member: UDP-N-acetylmuramate dehydrogenase (EC 1.3.1.98). Genes: murB (CCZ37_00975, A0A223MUM2)
  UDP-N-acetyl-alpha-D-muramate + NADP(+) = UDP-N-acetyl-3-O-(1-carboxyvinyl)-alpha-D-glucosamine + NADPH + H(+) [RHEA:12248]
Member: glutamate racemase (EC 5.1.1.3). Genes: murI (CCZ37_00925, A0A223MUS7)
  L-glutamate = D-glutamate [RHEA:12813]
Member: UDP-N-acetylmuramoyl-L-alanine--D-glutamate ligase (EC 6.3.2.9). Genes: murD (CCZ37_10515, A0A223N010)
  UDP-N-acetyl-alpha-D-muramoyl-L-alanine + D-glutamate + ATP = UDP-N-acetyl-alpha-D-muramoyl-L-alanyl-D-glutamate + ADP + phosphate + H(+) [RHEA:16429]
Member: UDP-N-acetylglucosamine 1-carboxyvinyltransferase (EC 2.5.1.7). Genes: murA (CCZ37_11100, A0A223MZV6)
  phosphoenolpyruvate + UDP-N-acetyl-alpha-D-glucosamine = UDP-N-acetyl-3-O-(1-carboxyvinyl)-alpha-D-glucosamine + phosphate [RHEA:18681]
Member: UDP-N-acetylmuramate--L-alanine ligase (EC 6.3.2.8). Genes: murC (CCZ37_10500, A0A223MZM0)
  UDP-N-acetyl-alpha-D-muramate + L-alanine + ATP = UDP-N-acetyl-alpha-D-muramoyl-L-alanine + ADP + phosphate + H(+) [RHEA:23372]
Member: UDP-N-acetylmuramoyl-L-alanyl-D-glutamate--2,6-diaminopimelate ligase (EC 6.3.2.13). Genes: murE (CCZ37_10530, A0A223MZL4)
  UDP-N-acetyl-alpha-D-muramoyl-L-alanyl-D-glutamate + meso-2,6-diaminopimelate + ATP = UDP-N-acetyl-alpha-D-muramoyl-L-alanyl-gamma-D-glutamyl-meso-2,6-diaminopimelate + ADP + phosphate + H(+) [RHEA:23676]
Member: peptidoglycan glycosyltransferase (EC 2.4.99.28). Genes: mrcB (CCZ37_02545, A0A223MVF3), mrdB (CCZ37_04005, A0A223MWF0), ftsW (CCZ37_10510, A0A223MZL7), CCZ37_11720 (A0A223N059)
  [GlcNAc-(1->4)-Mur2Ac(oyl-L-Ala-gamma-D-Glu-L-Lys-D-Ala-D-Ala)](n)-di-trans,octa-cis-undecaprenyl diphosphate + beta-D-GlcNAc-(1->4)-Mur2Ac(oyl-L-Ala-gamma-D-Glu-L-Lys-D-Ala-D-Ala)-di-trans,octa-cis-undecaprenyl diphosphate = [GlcNAc-(1->4)-Mur2Ac(oyl-L-Ala-gamma-D-Glu-L-Lys-D-Ala-D-Ala)](n+1)-di-trans,octa-cis-undecaprenyl diphosphate + di-trans,octa-cis-undecaprenyl diphosphate + H(+) [RHEA:23708]
Member: UDP-N-acetylmuramoyl-tripeptide--D-alanyl-D-alanine ligase (EC 6.3.2.10). Genes: murF (CCZ37_10525, A0A223MZL6)
  D-alanyl-D-alanine + UDP-N-acetyl-alpha-D-muramoyl-L-alanyl-gamma-D-glutamyl-meso-2,6-diaminopimelate + ATP = UDP-N-acetyl-alpha-D-muramoyl-L-alanyl-gamma-D-glutamyl-meso-2,6-diaminopimeloyl-D-alanyl-D-alanine + ADP + phosphate + H(+) [RHEA:28374]
Member: phospho-N-acetylmuramoyl-pentapeptide-transferase (EC 2.7.8.13). Genes: mraY (CCZ37_10520, A0A223MZL8)
  UDP-N-acetyl-alpha-D-muramoyl-L-alanyl-gamma-D-glutamyl-meso-2,6-diaminopimeloyl-D-alanyl-D-alanine + di-trans,octa-cis-undecaprenyl phosphate = di-trans,octa-cis-undecaprenyl diphospho-N-acetyl-alpha-D-muramoyl-L-alanyl-D-glutamyl-meso-2,6-diaminopimeloyl-D-alanyl-D-alanine + UMP [RHEA:28386]
Member: undecaprenyldiphospho-muramoylpentapeptide beta-N-acetylglucosaminyltransferase (EC 2.4.1.227). Genes: murG (CCZ37_10505, A0A223MZL5)
  di-trans,octa-cis-undecaprenyl diphospho-N-acetyl-alpha-D-muramoyl-L-alanyl-D-glutamyl-meso-2,6-diaminopimeloyl-D-alanyl-D-alanine + UDP-N-acetyl-alpha-D-glucosamine = di-trans,octa-cis-undecaprenyl diphospho-[N-acetyl-alpha-D-glucosaminyl-(1->4)]-N-acetyl-alpha-D-muramoyl-L-alanyl-D-glutamyl-meso-2,6-diaminopimeloyl-D-alanyl-D-alanine + UDP + H(+) [RHEA:31227]
Other members. Genes: mviN (CCZ37_02995, A0A223MVP2), CCZ37_03515 (A0A223MVY3), CCZ37_03995 (A0A223MW79), mrdA (CCZ37_04010, A0A223MWC0), CCZ37_07005 (A0A223MXS0), ftsI (CCZ37_10535, A0A223MZL9), CCZ37_18255 (A0A223N3E9)
